# GSVIVG01010300001 targets

Organism: Vitis vinifera
Source: PlantRegMap
Method: promoter scan with the factor's binding motif, no further support

Genes with the motif in their promoter (108):
GSVIVG01000361001, GSVIVG01001087001, GSVIVG01001093001, GSVIVG01001184001, GSVIVG01001373001, GSVIVG01001837001, GSVIVG01003111001, GSVIVG01003551001, GSVIVG01003934001, GSVIVG01005154001, GSVIVG01006297001, GSVIVG01006511001, GSVIVG01006809001, GSVIVG01007564001, GSVIVG01007736001, GSVIVG01007931001, GSVIVG01008082001, GSVIVG01008298001, GSVIVG01008801001, GSVIVG01009453001, GSVIVG01009471001, GSVIVG01009599001, GSVIVG01009754001, GSVIVG01009876001, GSVIVG01010039001,
GSVIVG01010598001, GSVIVG01010602001, GSVIVG01010746001, GSVIVG01010747001, GSVIVG01011286001, GSVIVG01011459001, GSVIVG01012027001, GSVIVG01012197001, GSVIVG01012511001, GSVIVG01012604001, GSVIVG01012659001, GSVIVG01012936001, GSVIVG01013398001, GSVIVG01013751001, GSVIVG01014147001, GSVIVG01015023001, GSVIVG01015488001, GSVIVG01015671001, GSVIVG01016654001, GSVIVG01017329001, GSVIVG01017431001, GSVIVG01017443001, GSVIVG01017501001, GSVIVG01017765001, GSVIVG01018456001,
GSVIVG01018598001, GSVIVG01018990001, GSVIVG01019627001, GSVIVG01019691001, GSVIVG01020532001, GSVIVG01021332001, GSVIVG01022397001, GSVIVG01023170001, GSVIVG01023233001, GSVIVG01024453001, GSVIVG01024647001, GSVIVG01024834001, GSVIVG01025088001, GSVIVG01025132001, GSVIVG01025608001, GSVIVG01025633001, GSVIVG01026355001, GSVIVG01026584001, GSVIVG01026866001, GSVIVG01026884001, GSVIVG01026885001, GSVIVG01026920001, GSVIVG01027082001, GSVIVG01027154001, GSVIVG01027156001,
GSVIVG01027564001, GSVIVG01027599001, GSVIVG01027606001, GSVIVG01028599001, GSVIVG01028861001, GSVIVG01028876001, GSVIVG01029076001, GSVIVG01029357001, GSVIVG01029582001, GSVIVG01029861001, GSVIVG01030896001, GSVIVG01031629001, GSVIVG01031837001, GSVIVG01031951001, GSVIVG01032857001, GSVIVG01032877001, GSVIVG01033018001, GSVIVG01033396001, GSVIVG01033776001, GSVIVG01034681001, GSVIVG01034713001, GSVIVG01034964001, GSVIVG01035297001, GSVIVG01035885001, GSVIVG01037739001,
GSVIVG01038259001, GSVIVG01038391001, GSVIVG01038404001, GSVIVG01038529001, GSVIVG01038637001, GSVIVG01038639001, GSVIVG01038759001, GSVIVG01038796001
